Flavobacterium_sp__S1_bc01__testmultiplegenomes_RAST_fbamodel_SEED_model (TheMEMOLab/SalmonMicrobialGenomeAtlas_SMGA): Lipopolysaccharide biosynthesis
Organism: Flavobacterium sp. S1
18 reactions and 16 genes.
The model file names no subsystems; reactions are grouped by the subsystem or pathway that their identifiers have in BiGG, VMH, KEGG or MetaCyc, so a group may be only a fragment of its pathway.

1. phosphoenolpyruvate D arabinose 5 phosphate C 1 carboxyvinyltransferase phosphate hydrolysing 2 carboxy 2 oxoethyl forming (rxn02331_c0), EC 2.5.1.55, 4.1.2.16
   H2O + Phosphoenolpyruvate + D-Arabinose5-phosphate => Phosphate + 3-Deoxy-D-manno-octulosonate8-phosphate  (cytosol_0)
   Genes: Flavobacterium_sp._S1_bc01__testmultiplegenomes.RAST.CDS.2724

2. 3-Deoxy-D-manno-octulosonate-8-phosphate 8-phosphohydrolase (rxn02404_c0), EC 3.1.3.45
   H2O + 3-Deoxy-D-manno-octulosonate8-phosphate => Phosphate + KDO  (cytosol_0)
   Genes: Flavobacterium_sp._S1_bc01__testmultiplegenomes.RAST.CDS.3149

3. CTP:3-deoxy-D-manno-octulosonate cytidylyltransferase (rxn02405_c0), EC 2.7.7.38
   CTP + KDO => PPi + H+ + CMP-KDO  (cytosol_0)
   Genes: Flavobacterium_sp._S1_bc01__testmultiplegenomes.RAST.CDS.3403

4. CMP 3 deoxy D manno oct 2 ulosonate KDO lipid IVA 3 deoxy D manno oct 2 ulosonate transferase (rxn03439_c0), EC 2.4.99.13
   CMP-KDO + KDO-lipid IV(A) <=> CMP + H+ + kdo2-lipid iva  (cytosol_0)
   Genes: Flavobacterium_sp._S1_bc01__testmultiplegenomes.RAST.CDS.2020

5. Endotoxin Synthesis (lauroyl transferase) (rxn06865_c0), EC 2.3.1.-, 2.3.1.241
   kdo2-lipid iva + Dodecanoyl-ACP => Lauroyl-KDO2-lipid IV(A) + ACP  (cytosol_0)
   Genes: Flavobacterium_sp._S1_bc01__testmultiplegenomes.RAST.CDS.3752 or Flavobacterium_sp._S1_bc01__testmultiplegenomes.RAST.CDS.3751

6. Endotoxin Synthesis (myristoyl transferase) (rxn06848_c0), EC 2.3.1.-
   Lauroyl-KDO2-lipid IV(A) + Myristoyl-ACP => ACP + kdo2-lipid a  (cytosol_0)
   Genes: unknown gene

7. CMP 3 deoxy D manno oct 2 ulosonate lipid IVA 3 deoxy D manno oct 2 ulosonate transferase (rxn03182_c0), EC 2.4.99.12
   CMP-KDO + Lipid IV(A) <=> CMP + H+ + KDO-lipid IV(A)  (cytosol_0)
   Genes: Flavobacterium_sp._S1_bc01__testmultiplegenomes.RAST.CDS.2020

8. 3 Hydroxytetradecanoly acyl carrier protein UDP N acetyl glucosamine 3 O 3 hydroxytetradecanoyltransferase (rxn06729_c0), EC 2.3.1.129
   UDP-N-acetylglucosamine + H+ + HMA => UDP-3-O-(beta-hydroxymyristoyl)-N-acetylglucosamine + ACP  (cytosol_0)
   Genes: Flavobacterium_sp._S1_bc01__testmultiplegenomes.RAST.CDS.3284 or (Flavobacterium_sp._S1_bc01__testmultiplegenomes.RAST.CDS.1685 or Flavobacterium_sp._S1_bc01__testmultiplegenomes.RAST.CDS.3361)

9. UDP 3 O 3R 3 hydroxymyristoyl N acetylglucosamine amidohydrolase (rxn03146_c0), EC 3.5.1.108
   H2O + UDP-3-O-(beta-hydroxymyristoyl)-N-acetylglucosamine <=> Acetate + UDP-3-O-(beta-hydroxymyristoyl)-D-glucosamine  (cytosol_0)
   Genes: Flavobacterium_sp._S1_bc01__testmultiplegenomes.RAST.CDS.3283

10. 3R 3 hydroxymyristoyl acyl carrier protein UDP 3 O 3R 3 hydroxymyristoyl alpha D glucosamine N acetyltransferase (rxn06723_c0), EC 2.3.1.191
   UDP-3-O-(beta-hydroxymyristoyl)-D-glucosamine + HMA => UDP-2,3-bis(3-hydroxytetradecanoyl)glucosamine + ACP  (cytosol_0)
   Genes: Flavobacterium_sp._S1_bc01__testmultiplegenomes.RAST.CDS.3286 or Flavobacterium_sp._S1_bc01__testmultiplegenomes.RAST.CDS.2685 or Flavobacterium_sp._S1_bc01__testmultiplegenomes.RAST.CDS.3282

11. UDP 2 3 bis3 hydroxytetradecanoylglucosamine 2 3 bis 3 hydroxytetradecanoyl alpha D glucosaminyl 1 phosphate 2 3 bis3 hydroxytetradecanoyl glucosaminyltransferase (rxn03159_c0), EC 2.4.1.182
   UDP-2,3-bis(3-hydroxytetradecanoyl)glucosamine + Lipid X <=> UDP + Lipid A disaccharide  (cytosol_0)
   Genes: Flavobacterium_sp._S1_bc01__testmultiplegenomes.RAST.CDS.1061

12. ATP 2 3 2 3 tetrakis3 hydroxytetradecanoyl D glucosaminyl beta D 1 6 glucosaminyl alpha phosphate 4 O phosphotransferase (rxn03181_c0), EC 2.7.1.130
   ATP + Lipid A disaccharide => ADP + H+ + Lipid IV(A)  (cytosol_0)
   Genes: Flavobacterium_sp._S1_bc01__testmultiplegenomes.RAST.CDS.644

13. UDP 2 3 bis3R 3 hydroxymyristoyl alpha D glucosamine 2 3 bis3R 3 hydroxymyristoyl beta D glucosaminyl 1 phosphate phosphohydrolase (rxn03130_c0), EC 3.6.1.54
   H2O + UDP-2,3-bis(3-hydroxytetradecanoyl)glucosamine => 2 H+ + UMP + Lipid X  (cytosol_0)
   Genes: Flavobacterium_sp._S1_bc01__testmultiplegenomes.RAST.CDS.1759

14. D glycero beta D manno heptose 7 phosphate aldose ketose isomerase (rxn03917_c0), EC 5.3.1.28
   Sedoheptulose7-phosphate => D-Glycero-D-manno-heptose7-phosphate  (cytosol_0)
   Genes: unknown gene

15. ATP D glycero beta D manno heptose 7 phosphate 1 phosphotransferase (rxn03918_c0), EC 2.7.1.167
   ATP + D-Glycero-D-manno-heptose7-phosphate => H+ + ADP + D-Glycero-D-manno-heptose1-7-bisphosphate  (cytosol_0)
   Genes: unknown gene

16. D glycero beta D manno heptose 1 7 bisphosphate 7 phosphohydrolase (rxn03919_c0), EC 3.1.3.82
   H2O + D-Glycero-D-manno-heptose1-7-bisphosphate => Phosphate + D-Glycero-D-manno-heptose1-phosphate  (cytosol_0)
   Genes: unknown gene

17. ATP D glycero beta D manno heptose 1 phosphate adenylyltransferase (rxn03916_c0), EC 2.7.7.70
   ATP + D-Glycero-D-manno-heptose1-phosphate => ADP-D-glycero-D-manno-heptose + PPi  (cytosol_0)
   Genes: unknown gene

18. ADP-D-glycero-D-manno-heptose 6-epimerase (rxn03511_c0), EC 5.1.3.20
   ADP-D-glycero-D-manno-heptose => ADP-L-glycero-D-manno-heptose  (cytosol_0)
   Genes: unknown gene